One subsystem of EMBL GEMs Tardiphaga robiniae Vaf 07, a genome-scale metabolic model of Tardiphaga robiniae Vaf 07: 54 reactions and 42 genes.
The model file names no subsystems; reactions are grouped by the subsystem or pathway that their identifiers have in BiGG, VMH, KEGG or MetaCyc, so a group may be only a fragment of its pathway.

1. Acyl-CoA dehydrogenase (butanoyl-CoA), EC 1.3.99.3
   Butanoyl-CoA + FAD ⇌ Crotonoyl-CoA + FADH2  (cytosol)
   Genes: WP_068729457.1 or WP_068729733.1 or WP_068730704.1 or WP_068731350.1 or WP_068732337.1 or WP_068732422.1 or WP_068732579.1 or WP_068733024.1 or WP_068734553.1

2. 3-hydroxyacyl-CoA dehydratase (3-hydroxybutanoyl-CoA), EC 4.2.1.55
   (S)-3-Hydroxybutanoyl-CoA ⇌ Crotonoyl-CoA + H2O  (cytosol)
   Genes: WP_068729467.1 or WP_068731345.1 or WP_068732199.1 or WP_068733026.1 or WP_068734528.1 or WP_068738064.1 or WP_068738331.1 or WP_068738339.1

3. Acyl-CoA dehydrogenase (hexanoyl-CoA), EC 1.3.99.3
   FAD + Hexanoyl-CoA (n-C6:0CoA) ⇌ FADH2 + Trans-Hex-2-enoyl-CoA  (cytosol)
   Genes: WP_068729457.1 or WP_068729733.1 or WP_068730704.1 or WP_068731350.1 or WP_068732337.1 or WP_068732422.1 or WP_068732579.1 or WP_068733024.1 or WP_068734553.1

4. 3-hydroxyacyl-CoA dehydratase (3-hydroxyhexanoyl-CoA), EC 4.2.1.74
   (S)-3-Hydroxyhexanoyl-CoA ⇌ H2O + Trans-Hex-2-enoyl-CoA  (cytosol)
   Genes: WP_068729461.1 or WP_068729467.1 or WP_068732199.1 or WP_068733026.1 or WP_068734528.1 or WP_068738064.1 or WP_068738331.1 or WP_068738339.1

5. Acyl-CoA dehydrogenase (octanoyl-CoA), EC 1.3.99.3
   FAD + Octanoyl-CoA (n-C8:0CoA) ⇌ FADH2 + Trans-Oct-2-enoyl-CoA  (cytosol)
   Genes: WP_068729457.1 or WP_068729733.1 or WP_068731350.1 or WP_068732337.1 or WP_068732422.1 or WP_068732579.1 or WP_068733024.1 or WP_068734553.1

6. 3-hydroxyacyl-CoA dehydratase (3-hydroxyoctanoyl-CoA), EC 4.2.1.74
   (S)-3-Hydroxyoctanoyl-CoA ⇌ H2O + Trans-Oct-2-enoyl-CoA  (cytosol)
   Genes: WP_068729461.1 or WP_068729467.1 or WP_068732199.1 or WP_068733026.1 or WP_068734528.1 or WP_068738064.1 or WP_068738331.1 or WP_068738339.1

7. Acyl-CoA dehydrogenase (dodecanoyl-CoA), EC 1.3.99.3
   Dodecanoyl-CoA (n-C12:0CoA) + FAD → Trans-Dodec-2-enoyl-CoA + FADH2  (cytosol)
   Genes: WP_068729457.1 or WP_068729733.1 or WP_068731350.1 or WP_068732337.1 or WP_068732422.1 or WP_068732579.1 or WP_068733024.1 or WP_068734553.1

8. 3-hydroxyacyl-CoA dehydratase (3-hydroxydodecanoyl-CoA), EC 4.2.1.74
   (S)-3-Hydroxydodecanoyl-CoA ⇌ Trans-Dodec-2-enoyl-CoA + H2O  (cytosol)
   Genes: WP_068729467.1 or WP_068732199.1 or WP_068733026.1 or WP_068734528.1 or WP_068738064.1 or WP_068738331.1 or WP_068738339.1

9. Acyl-CoA dehydrogenase (tetradecanoyl-CoA), EC 1.3.99.3
   FAD + Tetradecanoyl-CoA (n-C14:0CoA) ⇌ FADH2 + Trans-Tetradec-2-enoyl-CoA  (cytosol)
   Genes: WP_068729457.1 or WP_068729733.1 or WP_068731350.1 or WP_068732337.1 or WP_068732422.1 or WP_068732579.1 or WP_068733024.1 or WP_068734553.1

10. 3-cis-2-trans-enoyl-CoA isomerase, EC 5.3.3.8
   Tetradecenoyl-CoA (n-C14:1CoA) ⇌ Trans-Tetradec-2-enoyl-CoA  (cytosol)
   Genes: WP_068728910.1 or WP_068729467.1 or WP_068732199.1 or WP_068733026.1 or WP_068734528.1 or WP_068738331.1 or WP_068738339.1

11. 3-hydroxyacyl-CoA dehydratase (3-hydroxytetradecanoyl-CoA), EC 4.2.1.74
   (S)-3-Hydroxytetradecanoyl-CoA ⇌ H2O + Trans-Tetradec-2-enoyl-CoA  (cytosol)
   Genes: WP_068729461.1 or WP_068729467.1 or WP_068732199.1 or WP_068733026.1 or WP_068734528.1 or WP_068738064.1 or WP_068738331.1 or WP_068738339.1

12. Acyl-CoA dehydrogenase (octadecanoyl-CoA)
   FAD + Stearoyl-CoA (n-C18:0CoA) ⇌ FADH2 + Trans-Octadec-2-enoyl-CoA  (cytosol)
   Genes: WP_068729457.1 or WP_068729733.1 or WP_068731350.1 or WP_068732337.1 or WP_068732422.1 or WP_068732579.1 or WP_068733024.1 or WP_068734553.1

13. 3-cis-2-trans-enoyl-CoA isomerase, EC 5.3.3.8
   Octadecenoyl-CoA (n-C18:1CoA) ⇌ Trans-Octadec-2-enoyl-CoA  (cytosol)
   Genes: WP_068728910.1 or WP_068729467.1 or WP_068732199.1 or WP_068733026.1 or WP_068734528.1 or WP_068738331.1 or WP_068738339.1

14. 3-hydroxyacyl-CoA dehydratase (3-hydroxyoctadecanoyl-CoA), EC 4.2.1.134
   (S)-3-Hydroxyoctadecanoyl-CoA ⇌ H2O + Trans-Octadec-2-enoyl-CoA  (cytosol)
   Genes: WP_068729467.1 or WP_068732199.1 or WP_068733026.1 or WP_068734528.1 or WP_068738331.1 or WP_068738339.1

15. 3-cis-2-trans-enoyl-CoA isomerase, EC 5.3.3.8
   Hexadecenoyl-CoA (n-C16:1CoA) ⇌ Trans-Hexadec-2-enoyl-CoA  (cytosol)
   Genes: WP_068728910.1 or WP_068729467.1 or WP_068732199.1 or WP_068733026.1 or WP_068734528.1 or WP_068738331.1 or WP_068738339.1

16. Acyl-CoA dehydrogenase (hexadecanoyl-CoA), EC 1.3.99.3
   FAD + Palmitoyl-CoA (n-C16:0CoA) ⇌ FADH2 + Trans-Hexadec-2-enoyl-CoA  (cytosol)
   Genes: WP_068729457.1 or WP_068729733.1 or WP_068731350.1 or WP_068732337.1 or WP_068732422.1 or WP_068732579.1 or WP_068733024.1 or WP_068734553.1

17. 3-hydroxyacyl-CoA dehydratase (3-hydroxyhexadecanoyl-CoA), EC 4.2.1.74
   (S)-3-Hydroxyhexadecanoyl-CoA ⇌ H2O + Trans-Hexadec-2-enoyl-CoA  (cytosol)
   Genes: WP_068729461.1 or WP_068729467.1 or WP_068732199.1 or WP_068733026.1 or WP_068734528.1 or WP_068738064.1 or WP_068738331.1 or WP_068738339.1

18. Acetyl-CoA C-acetyltransferase, EC 2.3.1.9
   2 Acetyl-CoA ⇌ Acetoacetyl-CoA + CoA  (cytosol)
   Genes: WP_068730636.1 or WP_068731348.1 or WP_068732581.1 or WP_068732966.1 or WP_068733712.1 or WP_068734981.1

19. 3-hydroxyacyl-CoA dehydrogenase (acetoacetyl-CoA), EC 1.1.1.35
   Acetoacetyl-CoA + H+ + NADH ⇌ (S)-3-Hydroxybutanoyl-CoA + NAD+  (cytosol)
   Genes: WP_068730375.1 or WP_068732142.1 or WP_068733026.1

20. 3-hydroxyacyl-CoA dehydrogenase (acetoacetyl-CoA), EC 1.1.1.35
   (S)-3-Hydroxybutanoyl-CoA + NAD+ → Acetoacetyl-CoA + H+ + NADH  (cytosol)
   Genes: WP_068728910.1 or WP_068731345.1 or WP_068733026.1 or WP_068735034.1

21. 3-ketoacyl-CoA thiolase, EC 2.3.1.9
   Acetoacetyl-CoA + CoA → 2 Acetyl-CoA  (cytosol)
   Genes: WP_068730747.1 or WP_068733712.1 or WP_068734981.1

22. Acetyl-CoA C-acyltransferase (butanoyl-CoA) (r), EC 2.3.1.9
   Acetyl-CoA + Butanoyl-CoA ⇌ 3-Oxohexanoyl-CoA + CoA  (cytosol)
   Genes: WP_068732581.1 or WP_068733712.1 or WP_068734981.1

23. 3-hydroxyacyl-CoA dehydrogenase (3-oxohexanoyl-CoA), EC 1.1.1.35
   3-Oxohexanoyl-CoA + H+ + NADH ⇌ (S)-3-Hydroxyhexanoyl-CoA + NAD+  (cytosol)
   Genes: WP_068730375.1 or WP_068732142.1 or WP_068733026.1

24. 3-hydroxyacyl-CoA dehydrogenase (3-oxohexanoyl-CoA), EC 1.1.1.35
   (S)-3-Hydroxyhexanoyl-CoA + NAD+ → 3-Oxohexanoyl-CoA + H+ + NADH  (cytosol)
   Genes: WP_068728910.1 or WP_068733026.1 or WP_068735034.1

25. Acetyl-CoA C-acyltransferase (hexanoyl-CoA) (r), EC 2.3.1.9
   Acetyl-CoA + Hexanoyl-CoA (n-C6:0CoA) ⇌ 3-Oxooctanoyl-CoA + CoA  (cytosol)
   Genes: WP_068732581.1 or WP_068733712.1 or WP_068734981.1

26. 3-hydroxyacyl-CoA dehydrogenase (3-oxooctanoyl-CoA), EC 1.1.1.35
   3-Oxooctanoyl-CoA + H+ + NADH ⇌ (S)-3-Hydroxyoctanoyl-CoA + NAD+  (cytosol)
   Genes: WP_068730375.1 or WP_068732142.1 or WP_068733026.1

27. 3-hydroxyacyl-CoA dehydrogenase (3-oxooctanoyl-CoA), EC 1.1.1.35
   (S)-3-Hydroxyoctanoyl-CoA + NAD+ → 3-Oxooctanoyl-CoA + H+ + NADH  (cytosol)
   Genes: WP_068728910.1 or WP_068733026.1 or WP_068735034.1

28. Acetyl-CoA C-acyltransferase (octanoyl-CoA) (r), EC 2.3.1.9
   Acetyl-CoA + Octanoyl-CoA (n-C8:0CoA) ⇌ 3-Oxodecanoyl-CoA + CoA  (cytosol)
   Genes: WP_068732581.1 or WP_068733712.1 or WP_068734981.1

29. 3-hydroxyacyl-CoA dehydrogenase (3-oxodecanoyl-CoA), EC 1.1.1.35
   3-Oxodecanoyl-CoA + H+ + NADH ⇌ (S)-3-Hydroxydecanoyl-CoA + NAD+  (cytosol)
   Genes: WP_068730375.1 or WP_068732142.1 or WP_068733026.1

30. 3-hydroxyacyl-CoA dehydratase (3-hydroxydecanoyl-CoA), EC 4.2.1.74
   (S)-3-Hydroxydecanoyl-CoA ⇌ Trans-Dec-2-enoyl-CoA + H2O  (cytosol)
   Genes: WP_068729461.1 or WP_068729467.1 or WP_068732199.1 or WP_068733026.1 or WP_068734528.1 or WP_068738064.1 or WP_068738331.1 or WP_068738339.1

31. Acyl-CoA dehydrogenase (decanoyl-CoA), EC 1.3.99.3
   Decanoyl-CoA (n-C10:0CoA) + FAD ⇌ Trans-Dec-2-enoyl-CoA + FADH2  (cytosol)
   Genes: WP_068729457.1 or WP_068729733.1 or WP_068731350.1 or WP_068732337.1 or WP_068732422.1 or WP_068732579.1 or WP_068733024.1 or WP_068734553.1

32. 3-hydroxyacyl-CoA dehydrogenase (3-oxodecanoyl-CoA), EC 1.1.1.35
   (S)-3-Hydroxydecanoyl-CoA + NAD+ → 3-Oxodecanoyl-CoA + H+ + NADH  (cytosol)
   Genes: WP_068728910.1 or WP_068733026.1 or WP_068735034.1

33. Acetyl-CoA C-acyltransferase (dodecanoyl-CoA) (r), EC 2.3.1.9
   Acetyl-CoA + Dodecanoyl-CoA (n-C12:0CoA) ⇌ 3-Oxotetradecanoyl-CoA + CoA  (cytosol)
   Genes: WP_068732581.1 or WP_068733712.1 or WP_068734981.1

34. 3-hydroxyacyl-CoA dehydrogenase (3-oxotetradecanoyl-CoA), EC 1.1.1.35
   3-Oxotetradecanoyl-CoA + H+ + NADH ⇌ (S)-3-Hydroxytetradecanoyl-CoA + NAD+  (cytosol)
   Genes: WP_068730375.1 or WP_068732142.1 or WP_068733026.1

35. 3-hydroxyacyl-CoA dehydrogenase (3-oxotetradecanoyl-CoA), EC 1.1.1.35
   (S)-3-Hydroxytetradecanoyl-CoA + NAD+ → 3-Oxotetradecanoyl-CoA + H+ + NADH  (cytosol)
   Genes: WP_068728910.1 or WP_068733026.1 or WP_068735034.1

36. Acetyl-CoA C-acyltransferase (tetradecanoyl-CoA) (r), EC 2.3.1.9
   Acetyl-CoA + Tetradecanoyl-CoA (n-C14:0CoA) ⇌ 3-Oxohexadecanoyl-CoA + CoA  (cytosol)
   Genes: WP_068732581.1 or WP_068733712.1 or WP_068734981.1

37. 3-hydroxyacyl-CoA dehydrogenase (3-oxohexadecanoyl-CoA), EC 1.1.1.35
   3-Oxohexadecanoyl-CoA + H+ + NADH ⇌ (S)-3-Hydroxyhexadecanoyl-CoA + NAD+  (cytosol)
   Genes: WP_068730375.1 or WP_068732142.1 or WP_068733026.1

38. 3-hydroxyacyl-CoA dehydrogenase (3-oxohexadecanoyl-CoA), EC 1.1.1.35
   (S)-3-Hydroxyhexadecanoyl-CoA + NAD+ → 3-Oxohexadecanoyl-CoA + H+ + NADH  (cytosol)
   Genes: WP_068728910.1 or WP_068733026.1 or WP_068735034.1

39. Acetyl-CoA acyltransferase (hexadecanoyl-CoA), (r)
   3-Oxooctadecanoyl-CoA + CoA ⇌ Acetyl-CoA + Palmitoyl-CoA (n-C16:0CoA)  (cytosol)
   Genes: WP_068732581.1 or WP_068733712.1 or WP_068734981.1

40. Acetyl-CoA carboxylase, EC 6.4.1.2
   Acetyl-CoA + ATP + Bicarbonate → ADP + H+ + Malonyl-CoA + Phosphate  (cytosol)
   Genes: WP_068729509.1 and WP_068730330.1 and WP_068736690.1 and WP_068736693.1

41. Malonyl-CoA-ACP transacylase, EC 2.3.1.86
   Acyl carrier protein + Malonyl-CoA ⇌ CoA + Malonyl-[acyl-carrier protein]  (cytosol)
   Genes: WP_068731055.1 or (WP_006020277.1 and WP_068731055.1)

42. Fatty acid biosynthesis (n-C12:0)
   Acetoacetyl-ACP + 14 H+ + 4 Malonyl-[acyl-carrier protein] + 10 NADPH → 4 Acyl carrier protein + 4 CO2 + Dodecanoyl-ACP (n-C12:0ACP) + 5 H2O + 10 NADP+  (cytosol)
   Genes: (WP_068730055.1 and WP_068730451.1 and WP_068730452.1 and WP_068731056.1) or (WP_068730451.1 and WP_068730452.1 and WP_068731056.1 and WP_068731057.1)

43. Acetyl-CoA ACP transacylase, EC 2.3.1.86
   Acyl carrier protein + Acetyl-CoA ⇌ Acetyl-ACP + CoA  (cytosol)
   Genes: WP_068730055.1 or WP_068730934.1 or WP_068731057.1 or (WP_006020277.1 and WP_068730934.1)

44. Beta-ketoacyl-ACP synthase, EC 2.3.1.86
   Acetyl-ACP + H+ + Malonyl-[acyl-carrier protein] → Acyl carrier protein + Acetoacetyl-ACP + CO2  (cytosol)
   Genes: WP_068730055.1 or WP_068730699.1 or WP_068730934.1 or WP_068731057.1

45. Fatty acid biosynthesis (n-C14:0)
   Acetoacetyl-ACP + 17 H+ + 5 Malonyl-[acyl-carrier protein] + 12 NADPH → 5 Acyl carrier protein + 5 CO2 + 6 H2O + Myristoyl-ACP (n-C14:0ACP) + 12 NADP+  (cytosol)
   Genes: (WP_068730055.1 and WP_068730451.1 and WP_068730452.1 and WP_068731056.1) or (WP_068730451.1 and WP_068730452.1 and WP_068731056.1 and WP_068731057.1)

46. Fatty acid biosynthesis (n-C16:0)
   Acetoacetyl-ACP + 20 H+ + 6 Malonyl-[acyl-carrier protein] + 14 NADPH → 6 Acyl carrier protein + 6 CO2 + 7 H2O + 14 NADP+ + Palmitoyl-ACP (n-C16:0ACP)  (cytosol)
   Genes: (WP_068730055.1 and WP_068730451.1 and WP_068730452.1 and WP_068731056.1) or (WP_068730451.1 and WP_068730452.1 and WP_068731056.1 and WP_068731057.1)

47. 3-hydroxy-myristoyl-ACP synthesis
   Dodecanoyl-ACP (n-C12:0ACP) + 2 H+ + Malonyl-[acyl-carrier protein] + NADPH → (R)-3-Hydroxytetradecanoyl-[acyl-carrier protein] + Acyl carrier protein + CO2 + NADP+  (cytosol)
   Genes: (WP_068730055.1 and WP_068731056.1) or (WP_068731056.1 and WP_068731057.1)

48. Beta-ketoacyl-ACP synthase (2), EC 2.3.1.180
   Acetyl-CoA + H+ + Malonyl-[acyl-carrier protein] → Acetoacetyl-ACP + CO2 + CoA  (cytosol)
   Genes: WP_068730934.1 or WP_068731057.1

49. Malonyl-ACP decarboxylase, EC 4.1.1.87
   H+ + Malonyl-[acyl-carrier protein] → Acetyl-ACP + CO2  (cytosol)
   Genes: WP_068730055.1 or WP_068730699.1 or WP_068730934.1 or WP_068731057.1

50. Acetyl-CoA C-acyltransferase (decanoyl-CoA) (r), EC 2.3.1.9
   3-Oxododecanoyl-CoA + CoA → Acetyl-CoA + Decanoyl-CoA (n-C10:0CoA)  (cytosol)
   Genes: WP_068732581.1 or WP_068733712.1 or WP_068734981.1

51. 3-hydroxyacyl-CoA dehydrogenase (3-oxododecanoyl-CoA), EC 1.1.1.35
   3-Oxododecanoyl-CoA + H+ + NADH ⇌ (S)-3-Hydroxydodecanoyl-CoA + NAD+  (cytosol)
   Genes: WP_068730375.1 or WP_068732142.1 or WP_068733026.1

52. 3-hydroxyacyl-CoA dehydrogenase (3-oxododecanoyl-CoA), EC 1.1.1.35
   (S)-3-Hydroxydodecanoyl-CoA + NAD+ → 3-Oxododecanoyl-CoA + H+ + NADH  (cytosol)
   Genes: WP_068728910.1 or WP_068733026.1 or WP_068735034.1

53. 3-hydroxyacyl-CoA dehydrogenase (3-oxooctadecanoyl-CoA), peroxisomal, EC 1.1.1.35
   3-Oxooctadecanoyl-CoA + H+ + NADH ⇌ (S)-3-Hydroxyoctadecanoyl-CoA + NAD+  (cytosol)
   Genes: WP_068730375.1 or WP_068732142.1 or WP_068733026.1

54. 3-hydroxyacyl-CoA dehydrogenase (3-oxooctadecanoyl-CoA), EC 1.1.1.35
   (S)-3-Hydroxyoctadecanoyl-CoA + NAD+ → 3-Oxooctadecanoyl-CoA + H+ + NADH  (cytosol)
   Genes: WP_068728910.1 or WP_068733026.1

Subsystem: Membrane Lipid Metabolism